Galactose metabolism in Fontimonas thermophila

Class: Carbohydrate metabolism. Proteins placed by automatic annotation (unreviewed entries).

Member: UDP-glucose 4-epimerase (EC 5.1.3.2). Genes: SAMN04488120_10816 (A0A1I2JJS4)
  UDP-alpha-D-glucose = UDP-alpha-D-galactose [RHEA:22168]
